Organism: Segniliparus rotundus DSM 44985. Proteins placed by automatic annotation (unreviewed entries).

Sub-pathway: 5-phospho-alpha-D-ribose 1-diphosphate from D-ribose 5-phosphate (route I)
Step 1 of 1: ribose-phosphate diphosphokinase (EC 2.7.6.1). Genes: prs (Srot_2686, D6ZCF1)
  D-ribose 5-phosphate + ATP = 5-phospho-alpha-D-ribose 1-diphosphate + AMP + H(+) [RHEA:15609]

Pathway: 5-phospho-alpha-D-ribose 1-diphosphate biosynthesis (metabolic intermediate biosynthesis) in Segniliparus rotundus DSM 44985.
